Drug metabolism - other enzymes - Cyprinodon tularosa (White Sands pupfish)
KEGG pathway ctul00983
Organism: Cyprinodon tularosa (White Sands pupfish) (Eukaryotes > Animals > Fishes > other Teleostei)
Genes are placed on KEGG's reference pathway by orthology. The organism may not use every step.
Class: Metabolism > Xenobiotics biodegradation and metabolism

Reactions:
- Capecitabine (JAN/USP/INN) => 5'-Deoxy-5-fluorocytidine. Capecitabine + H2O <=> 5'-Deoxy-5-fluorocytidine + 1-Pentanol + CO2 (R08220, EC 3.1.1.1). Catalysed by carboxylesterase 2: ces2b (119793101).
- 5'-Deoxy-5-fluorocytidine => Doxifluridine (JP19/INN). 5'-Deoxy-5-fluorocytidine + H2O <=> 5'-Deoxy-5-fluorouridine + Ammonia (R08221, EC 3.5.4.5). Catalysed by cytidine deaminase: 119791741, zgc:103586 (119773317).
- Doxifluridine (JP19/INN) => Fluorouracil (JP19/USP/INN). 5'-Deoxy-5-fluorouridine + Orthophosphate <=> 5-FU + 5-Deoxyribose-1-phosphate (R08222, EC 2.4.2.4). Catalysed by thymidine phosphorylase: 119796571.
- Fluorouracil (JP19/USP/INN) => 5,6-Dihydro-5-fluorouracil. 5-FU + NADPH + H+ <=> 5,6-Dihydro-5-fluorouracil + NADP+ (R08226, EC 1.3.1.2). Catalysed by dihydropyrimidine dehydrogenase (NADP+): dpydb (119774143).
- 5,6-Dihydro-5-fluorouracil => alpha-Fluoro-beta-ureidopropionic acid. 5,6-Dihydro-5-fluorouracil + H2O <=> alpha-Fluoro-beta-ureidopropionic acid (R08227, EC 3.5.2.2). Catalysed by dihydropyrimidinase: dpys (119776611).
- alpha-Fluoro-beta-ureidopropionic acid => alpha-Fluoro-beta-alanine. alpha-Fluoro-beta-ureidopropionic acid + H2O <=> alpha-Fluoro-beta-alanine + CO2 + Ammonia (R08228, EC 3.5.1.6). Catalysed by beta-ureidopropionase: upb1 (119775609).
- Fluorouracil (JP19/USP/INN) <=> 5-Fluorouridine. 5-FU + alpha-D-Ribose 1-phosphate <=> 5-Fluorouridine + Orthophosphate (R08229, EC 2.4.2.3). Catalysed by uridine phosphorylase: upp2 (119783877), upp1 (119772803).
- 5-Fluorouridine => 5-Fluorouridine monophosphate. 5-Fluorouridine + ATP <=> 5-Fluorouridine monophosphate + ADP (R08232, EC 2.7.1.48). Catalysed by uridine kinase: uck2b (119776056), uck1 (119776581), si:ch211-243j20.2 (119795907), uckl1a (119799319), uckl1b (119774106), uck2a (119787681).
- 5-Fluorouridine monophosphate => 5-Fluorouridine diphosphate. ATP + 5-Fluorouridine monophosphate <=> ADP + 5-Fluorouridine diphosphate (R11891, EC 2.7.4.14). Catalysed by UMP-CMP kinase: cmpk1 (119774550).
- 5-Fluorouridine diphosphate => 5-Fluorodeoxyuridine diphosphate. 5-Fluorodeoxyuridine diphosphate + Thioredoxin disulfide + H2O <=> 5-Fluorouridine diphosphate + Thioredoxin (R11893, EC 1.17.4.1). Catalysed by ribonucleoside-diphosphate reductase subunit M1: 119789586, 119797348; ribonucleoside-diphosphate reductase subunit M2: 119789418, 119789430, rrm2b (119784805).
- 5-Fluorodeoxyuridine diphosphate => 5-Fluorodeoxyuridine triphosphate. ATP + 5-Fluorodeoxyuridine diphosphate <=> ADP + 5-Fluorodeoxyuridine triphosphate (R11895, EC 2.7.4.6). Catalysed by nucleoside-diphosphate kinase: nme4 (119781745), nme3 (119781767), nme7 (119795736), 119796912, 119778519, nme6 (119785120).
- 5-Fluorodeoxyuridine triphosphate => 5-Fluorodeoxyuridine monophosphate. 5-Fluorodeoxyuridine triphosphate + H2O <=> 5-Fluorodeoxyuridine monophosphate + Diphosphate (R11896, EC 3.6.1.23). Catalysed by dUTP diphosphatase: dut (119782430).
- 5-Fluorodeoxyuridine monophosphate => 5-Fluorodeoxyuridine diphosphate. ATP + 5-Fluorodeoxyuridine monophosphate <=> ADP + 5-Fluorodeoxyuridine diphosphate (R11892, EC 2.7.4.14). Catalysed by UMP-CMP kinase: cmpk1.
- 5-Fluorouridine diphosphate => 5-Fluorouridine triphosphate. ATP + 5-Fluorouridine diphosphate <=> ADP + 5-Fluorouridine triphosphate (R11894, EC 2.7.4.6). Catalysed by nucleoside-diphosphate kinase: nme4, nme3, nme7, 119796912, 119778519, nme6.
- Fluorouracil (JP19/USP/INN) <=> Floxuridine (USP/INN). 5-FU + 2-Deoxy-D-ribose 1-phosphate <=> 5-Fluorodeoxyuridine + Orthophosphate (R08230, EC 2.4.2.4). Catalysed by thymidine phosphorylase: 119796571.
- Floxuridine (USP/INN) => 5-Fluorodeoxyuridine monophosphate. 5-Fluorodeoxyuridine + ATP <=> 5-Fluorodeoxyuridine monophosphate + ADP (R08233, EC 2.7.1.21). Catalysed by thymidine kinase: tk1 (119783321), tk2 (119792661).
- Fluorouracil (JP19/USP/INN) => 5-Fluorouridine monophosphate. 5-FU + 5-Phospho-alpha-D-ribose 1-diphosphate <=> 5-Fluorouridine monophosphate + Diphosphate (R08231, EC 2.4.2.10). Catalysed by uridine monophosphate synthetase: umps (119785181).
- Mercaptopurine (INN) => 6-Thiourate. 6-Mercaptopurine + 2 H2O + 2 Oxygen <=> 6-Thiourate + 2 Hydrogen peroxide (R08235, EC 1.17.3.2). Catalysed by xanthine dehydrogenase/oxidase: xdh (119791561).
- Mercaptopurine (INN) => 6-Methylmercaptopurine. 6-Mercaptopurine + S-Adenosyl-L-methionine <=> 6-Methylmercaptopurine + S-Adenosyl-L-homocysteine (R08236, EC 2.1.1.67). Catalysed by thiopurine S-methyltransferase: 119778630.
- 6-Methylmercaptopurine => 6-Methylthiopurine 5'-monophosphate ribonucleotide. 6-Methylmercaptopurine + 5-Phospho-alpha-D-ribose 1-diphosphate <=> 6-Methylthiopurine 5'-monophosphate ribonucleotide + Diphosphate (R08238, EC 2.4.2.8). Catalysed by hypoxanthine phosphoribosyltransferase: hprt1 (119788132), hprt1l (119793072).
- Mercaptopurine (INN) => 6-Thioinosine-5'-monophosphate. 6-Mercaptopurine + 5-Phospho-alpha-D-ribose 1-diphosphate <=> 6-Thioinosine-5'-monophosphate + Diphosphate (R08237, EC 2.4.2.8). Catalysed by hypoxanthine phosphoribosyltransferase: hprt1, hprt1l.
- 6-Thioinosine-5'-monophosphate => 6-Methylthiopurine 5'-monophosphate ribonucleotide. 6-Thioinosine-5'-monophosphate + S-Adenosyl-L-methionine <=> 6-Methylthiopurine 5'-monophosphate ribonucleotide + S-Adenosyl-L-homocysteine (R08239, EC 2.1.1.67). Catalysed by thiopurine S-methyltransferase: 119778630.
- 6-Thioinosine-5'-monophosphate => 6-Thioxanthine 5'-monophosphate. 6-Thioinosine-5'-monophosphate + NAD+ + H2O <=> 6-Thioxanthine 5'-monophosphate + NADH + H+ (R08240, EC 1.1.1.205). Catalysed by IMP dehydrogenase: impdh2 (119789089), 119789340, 119793111.
- 6-Thioxanthine 5'-monophosphate => 6-Thioguanosine monophosphate. 6-Thioxanthine 5'-monophosphate + ATP + L-Glutamine + H2O <=> 6-Thioguanosine monophosphate + AMP + Diphosphate + L-Glutamate (R08244, EC 6.3.5.2). Catalysed by GMP synthase (glutamine-hydrolysing): gmps (119783847).
- 6-Thioguanosine monophosphate => 6-Methylthioguanosine monophosphate. 6-Thioguanosine monophosphate + S-Adenosyl-L-methionine <=> 6-Methylthioguanosine monophosphate + S-Adenosyl-L-homocysteine (R08246, EC 2.1.1.67). Catalysed by thiopurine S-methyltransferase: 119778630.
- 6-Mercaptopurine ribonucleoside triphosphate => 6-Thioinosine-5'-monophosphate. 6-Mercaptopurine ribonucleoside triphosphate + H2O <=> 6-Thioinosine-5'-monophosphate + Diphosphate (R08243, EC 3.6.1.66). Catalysed by XTP/dITP diphosphohydrolase: itpa (119797723).
- Tioguanine (INN) => 6-Thioguanosine monophosphate. Thioguanine + 5-Phospho-alpha-D-ribose 1-diphosphate <=> 6-Thioguanosine monophosphate + Diphosphate (R08245, EC 2.4.2.8). Catalysed by hypoxanthine phosphoribosyltransferase: hprt1, hprt1l.
- Isoniazid (JP19/USP/INN) => N-Acetylisoniazid. Acetyl-CoA + Isoniazid <=> CoA + N-Acetylisoniazid (R08248, EC 2.3.1.5). Catalysed by arylamine N-acetyltransferase: si:dkey-78a14.4 (119781943).
- Acetylhydrazine => N,N'-Diacetylhydrazine. Acetyl-CoA + Acetylhydrazine <=> CoA + N,N'-Diacetylhydrazine (R08250, EC 2.3.1.5). Catalysed by arylamine N-acetyltransferase: si:dkey-78a14.4.
- Hydrazine => Acetylhydrazine. Acetyl-CoA + Hydrazine <=> CoA + Acetylhydrazine (R11902, EC 2.3.1.5). Catalysed by arylamine N-acetyltransferase: si:dkey-78a14.4.
- Hepatotoxins => R-S-Glutathione. Hepatotoxins + Glutathione <=> R-S-Glutathione (R11905, EC 2.5.1.18). Catalysed by glutathione S-transferase: 119775137, 119782172, mgst3b (119788395), 119776076, gstt1b (119795825), mgst3a (119789926), gstr (119784652), 119784653, 119784654, 119784661, gsta.1 (119790688), 119790849, 119790868, 119797062, 119797437, 119784662, 119797459, mgst2 (119791842), 119774166.
- Irinotecan (INN) => SN-38. Irinotecan + H2O <=> SN-38 + 1,4'-Bipiperidine-1'-carboxylic acid (R08255, EC 3.1.1.1). Catalysed by carboxylesterase 2: ces2b.
- SN-38 => SN38 glucuronide. SN-38 + UDP-glucuronate <=> SN38 glucuronide + UDP (R08259, EC 2.4.1.17). Catalysed by glucuronosyltransferase: 119775950, 119795798, ugt5g1 (119795799), 119776834, 119776865, 119776866, 119776868, 119796251, 119797364, 119797921, 119797922, 119797928, 119797931, 119797933, 119779221, 119779222, 119792911, 119792955, 119793000, 119787365, 119793368.
- SN38 glucuronide => SN-38. SN38 glucuronide + H2O <=> SN-38 + D-Glucuronate (R08260, EC 3.2.1.31). Catalysed by beta-glucuronidase: gusb (119775640).
- NPC => SN-38. NPC + H2O <=> SN-38 + 4-Amino-1-piperidinecarboxylic acid (R08258, EC 3.1.1.1). Catalysed by carboxylesterase 2: ces2b.

Compounds on the reference map, across all species:
NAD+; NADP+; R-S-Glutathione; 6-Mercaptopurine; 5-Fluorodeoxyuridine monophosphate; 6-Thioinosine-5'-monophosphate; Hydrazine; Fluoroacetate; Azathioprine; Isoniazid; Isonicotinic acid; Acetylhydrazine; N-Acetylisoniazid; Thioguanine; 5-FU; SN-38; SN38 glucuronide; 5-Fluorodeoxyuridine; Capecitabine; Tegafur; 5'-Deoxy-5-fluorouridine; Carmofur; APC; NPC; 6-Thiourate; 6-Methylmercaptopurine; 6-Methylthiopurine 5'-monophosphate ribonucleotide; 6-Mercaptopurine ribonucleoside 5'-diphosphate; 6-Mercaptopurine ribonucleoside triphosphate; 6-Thioxanthine 5'-monophosphate; 6-Thioguanosine monophosphate; 6-Methylthioguanosine monophosphate; 1-Methyl-4-nitroimidazole; N,N'-Diacetylhydrazine; Isonicotinylglycine; Isoniazid pyruvate; Isoniazid alpha-ketoglutaric acid; 5,6-Dihydro-5-fluorouracil; alpha-Fluoro-beta-ureidopropionic acid; alpha-Fluoro-beta-alanine; 5-Fluorouridine; 5-Fluorouridine monophosphate; 5'-Deoxy-5-fluorocytidine; Irinotecan; 5-Fluorouridine diphosphate; 5-Fluorouridine triphosphate; 5-Fluorodeoxyuridine diphosphate; 5-Fluorodeoxyuridine triphosphate; Isonicotinoyl radical; Hepatotoxins; Isonicotinoyl-NAD adduct; Isonicotinoyl-NADP adduct
